Abscisic acid homeostasis

Organism: Eucalyptus grandis
Source: Plant Reactome R-EGR-9608520; GO: abscisic acid homeostasis (GO:1902265)

Inferred computationally, by protein orthology, from the curated rice pathway; names of forms and residue numbers follow that pathway's proteins.

Parent pathway: Hormone signaling, transport, and metabolism
Contains the pathways:
- Abscisic acid biosynthesis

Members (sub-pathways included) (5): EUGRSUZ_D002912, LOC104421388, LOC104448637, LOC104450035, LOC104454559